Carotenoid biosynthesis - Halorhodospira halophila
KEGG pathway hha00906
Organism: Halorhodospira halophila (Prokaryotes > Bacteria > other Gammaproteobacteria > Halorhodospira)
The steps and any description are KEGG's general ones. This genome's genes are matched to them by orthology.
Class: Metabolism > Metabolism of terpenoids and polyketides

## Lycopene biosynthesis, geranylgeranyl-PP => lycopene (module M00097, complete in this genome)
Step 1: Geranylgeranyl diphosphate => Prephytoene diphosphate. 2 Geranylgeranyl diphosphate <=> Diphosphate + Prephytoene diphosphate (R02065, EC 2.5.1.32). Catalysed by 15-cis-phytoene synthase: Hhal_1618, Hhal_0577.
Step 2: Prephytoene diphosphate => 15-cis-Phytoene. Prephytoene diphosphate <=> Diphosphate + 15-cis-Phytoene (R04218, EC 2.5.1.32). Catalysed by 15-cis-phytoene synthase: Hhal_1618, Hhal_0577.
Step 3: 15-cis-Phytoene => 15,9'-dicis-Phytofluene. Reaction R09653. No gene is listed for this step.
Step 4: 15,9'-dicis-Phytofluene => 9,15,9'-tricis-zeta-Carotene. Reaction R09654. No gene is listed for this step.
Step 5: 9,15,9'-tricis-zeta-Carotene => 9,9'-dicis-zeta-Carotene. Reaction R09655. No gene is listed for this step.
Step 6: 9,9'-dicis-zeta-Carotene => 7,9,9'-tricis-Neurosporene. Reaction R09656. No gene is listed for this step.
Step 7: 7,9,9'-tricis-Neurosporene => 7,9,7',9'-tetracis-Lycopene. Reaction R09658. No gene is listed for this step.
Step 8: 7,9,7',9'-tetracis-Lycopene => Lycopene. Reaction R07512. No gene is listed for this step.
Step 9: From the product of step 2: 15-cis-Phytoene => all-trans-Phytofluene. 15-cis-Phytoene + Acceptor <=> all-trans-Phytofluene + Reduced acceptor (R09692, EC 1.3.99.28, 1.3.99.29, 1.3.99.31). Catalysed by phytoene desaturase: Hhal_1619.
Step 10: all-trans-Phytofluene => all-trans-zeta-Carotene. all-trans-Phytofluene + Acceptor <=> all-trans-zeta-Carotene + Reduced acceptor (R04787, EC 1.3.99.28, 1.3.99.29, 1.3.99.31). Catalysed by phytoene desaturase: Hhal_1619.
Step 11: all-trans-zeta-Carotene => all-trans-Neurosporene. all-trans-zeta-Carotene + Reduced acceptor + Oxygen <=> all-trans-Neurosporene + 2 H2O + Acceptor (R04798, EC 1.3.99.26, 1.3.99.28, 1.3.99.31). Catalysed by phytoene desaturase: Hhal_1619.
Step 12: all-trans-Neurosporene => Lycopene. all-trans-Neurosporene + Reduced acceptor + Oxygen <=> Lycopene + Acceptor + 2 H2O (R04800, EC 1.3.99.26, 1.3.99.31). Catalysed by phytoene desaturase: Hhal_1619.

## Spirilloxanthin biosynthesis, bacteria, lycopene => spirilloxanthin (module M01039, complete in this genome)
Step 1: Lycopene => 1-Hydroxy-1,2-dihydrolycopene. Lycopene + H2O <=> 1-Hydroxy-1,2-dihydrolycopene (R07519, EC 4.2.1.131). Catalysed by carotenoid 1,2-hydratase: Hhal_1615.
Step 2: 1-Hydroxy-1,2-dihydrolycopene => 3,4-Dehydrorhodopin. 1-Hydroxy-1,2-dihydrolycopene + Acceptor <=> 3,4-Dehydrorhodopin + Reduced acceptor (R07520, EC 1.3.99.27). Catalysed by 1-hydroxycarotenoid 3,4-desaturase: Hhal_1614.
Step 3: 3,4-Dehydrorhodopin => Anhydrorhodovibrin. 3,4-Dehydrorhodopin + S-Adenosyl-L-methionine <=> Anhydrorhodovibrin + S-Adenosyl-L-homocysteine (R07521, EC 2.1.1.210). Catalysed by demethylspheroidene O-methyltransferase: Hhal_1612.
Step 4: Anhydrorhodovibrin => Rhodovibrin. Anhydrorhodovibrin + H2O <=> Rhodovibrin (R07522, EC 4.2.1.131). Catalysed by carotenoid 1,2-hydratase: Hhal_1615.
Step 5: Rhodovibrin <=> Hydroxyspirilloxanthin (R07523, EC 1.3.99.27). Catalysed by 1-hydroxycarotenoid 3,4-desaturase: Hhal_1614.
Step 6: Hydroxyspirilloxanthin => Spirilloxanthin. Hydroxyspirilloxanthin + S-Adenosyl-L-methionine <=> Spirilloxanthin + S-Adenosyl-L-homocysteine (R07524, EC 2.1.1.210). Catalysed by demethylspheroidene O-methyltransferase: Hhal_1612.

## Further reactions
- trans,trans-Farnesyl diphosphate => Presqualene diphosphate. 2 trans,trans-Farnesyl diphosphate <=> Diphosphate + Presqualene diphosphate (R00702, EC 2.5.1.96). Catalysed by 4,4'-diapophytoene synthase: Hhal_2280.
- Presqualene diphosphate => 4,4'-Diapophytoene. Presqualene diphosphate <=> 4,4'-Diapophytoene + Diphosphate (R09793, EC 2.5.1.96). Catalysed by 4,4'-diapophytoene synthase: Hhal_2280.
- gamma-Carotene => 1'-Hydroxy-gamma-carotene. gamma-Carotene + H2O <=> 1'-Hydroxy-gamma-carotene (R07516, EC 4.2.1.131). Catalysed by carotenoid 1,2-hydratase: Hhal_1615.
- 1'-Hydroxy-1',2'-dihydro-beta,psi-caroten-4'-one => Thiothece-474. 1'-Hydroxy-1',2'-dihydro-beta,psi-caroten-4'-one + S-Adenosyl-L-methionine <=> Thiothece-474 + S-Adenosyl-L-homocysteine (R12753, EC 2.1.1.210). Catalysed by demethylspheroidene O-methyltransferase: Hhal_1612.
- Prephytoene diphosphate => 15-cis-Phytoene. Prephytoene diphosphate <=> all-trans-Phytoene + Diphosphate (R07270, EC 2.5.1.32). Catalysed by 15-cis-phytoene synthase: Hhal_1618, Hhal_0577.
- all-trans-Neurosporene => Chloroxanthin. all-trans-Neurosporene + H2O <=> Chloroxanthin (R07532, EC 4.2.1.131). Catalysed by carotenoid 1,2-hydratase: Hhal_1615.
- Chloroxanthin => 3,4-Dihydrospheroidene. Chloroxanthin + S-Adenosyl-L-methionine <=> 3,4-Dihydrospheroidene + S-Adenosyl-L-homocysteine (R07533, EC 2.1.1.210). Catalysed by demethylspheroidene O-methyltransferase: Hhal_1612.
- Chloroxanthin <=> Demethylspheroidene (R07534, EC 1.3.99.27). Catalysed by 1-hydroxycarotenoid 3,4-desaturase: Hhal_1614.
- Demethylspheroidene => Spheroidene. Demethylspheroidene + S-Adenosyl-L-methionine <=> Spheroidene + S-Adenosyl-L-homocysteine (R07535, EC 2.1.1.210). Catalysed by demethylspheroidene O-methyltransferase: Hhal_1612.
- Spheroidene => Hydroxyspheroidene. Spheroidene + H2O <=> Hydroxyspheroidene (R07536, EC 4.2.1.131). Catalysed by carotenoid 1,2-hydratase: Hhal_1615.
- Spheroidenone => Hydroxyspheroidenone. Spheroidenone + H2O <=> Hydroxyspheroidenone (R07539, EC 4.2.1.131). Catalysed by carotenoid 1,2-hydratase: Hhal_1615.
- 1-Hydroxy-1,2-dihydrolycopene => 3,4-Dihydroanhydrorhodovibrin. 1-Hydroxy-1,2-dihydrolycopene + S-Adenosyl-L-methionine <=> 3,4-Dihydroanhydrorhodovibrin + S-Adenosyl-L-homocysteine (R07527, EC 2.1.1.210). Catalysed by demethylspheroidene O-methyltransferase: Hhal_1612.
- 3,4-Dihydroanhydrorhodovibrin => 3',4'-Dihydrorhodovibrin. 3,4-Dihydroanhydrorhodovibrin + H2O <=> 3',4'-Dihydrorhodovibrin (R07528, EC 4.2.1.131). Catalysed by carotenoid 1,2-hydratase: Hhal_1615.
- 3',4'-Dihydrorhodovibrin => 3,4,3',4'-Tetrahydrospirilloxanthin. 3',4'-Dihydrorhodovibrin + S-Adenosyl-L-methionine <=> 3,4,3',4'-Tetrahydrospirilloxanthin + S-Adenosyl-L-homocysteine (R07529, EC 2.1.1.210). Catalysed by demethylspheroidene O-methyltransferase: Hhal_1612.
- Chlorobactene => Hydroxychlorobactene. Chlorobactene + H2O <=> Hydroxychlorobactene (R07543, EC 4.2.1.131). Catalysed by carotenoid 1,2-hydratase: Hhal_1615.
- 1'-Hydroxy-gamma-carotene <=> 1'-Hydroxytorulene (R07517, EC 1.14.99.-). Catalysed by 1-hydroxycarotenoid 3,4-desaturase: Hhal_1614.

## Modules complete in this genome
- Lycopene biosynthesis, geranylgeranyl-PP => lycopene (M00097)
- Spirilloxanthin biosynthesis, bacteria, lycopene => spirilloxanthin (M01039)
